Pathway: Necroptosis - Tauraco erythrolophus (red-crested turaco)
KEGG pathway teo04217
Organism: Tauraco erythrolophus (red-crested turaco) (Eukaryotes > Animals > Birds > other Neoaves)
Derived from the reference map by orthology, which does not show that the pathway is active here.
Only part of this genome's gene assignments is listed here.
Class: Cellular Processes > Cell growth and death

Necroptosis is a programmed form of necrosis. It can be initiated by different stimuli, such as tumor necrosis factor (TNF), TNF-related apoptosis-inducing ligand (TRAIL), Fas ligand (FasL), interferon (IFN), LPS, viral DNA or RNA, DNA-damage agent and requires the kinase activity of receptor-interacting protein 1 (RIPK1) and RIPK3. Its execution involves ROS generation, calcium overload, the opening of the mitochondrial permeability transition pore, mitochondrial fission, inflammatory response and chromatinolysis. Necroptosis participates in many pathogenesis of diseases, including neurological diseases, retinal disorders, acute kidney injury, inflammatory diseases and microbial infections.

## Interactions and regulation (reference wiring, genes placed by orthology)
- CYBB activates CAMK2A/CAMK2G.
- CAMK2A/CAMK2G indirectly activates the complex of SLC25A6 group (SLC25A6, SLC25A31, SLC25A5, SLC25A4) + VDAC1/VDAC2/VDAC3 + PPID.
- TNFSF10 activates 104371771 [TNFRSF10A_B].
- 104371771 [TNFRSF10A_B] activates RIPK1.
- TNFRSF1A activates TRADD.
- TRADD binds TRAF2/TRAF5 and RIPK1.
- TRAF2/TRAF5 binds BIRC2/XIAP.
- BIRC2/XIAP inhibits RIPK1 by ubiquitination.
- SPATA2 activates CYLD.
- CYLD activates RIPK1.
- FADD binds CASP8.
- CASP8 inhibits CYLD and RIPK1.
- CFLAR inhibits CASP8.
- The complex of VDAC1/VDAC2/VDAC3 + PPID binds SLC25A6 group.
- FASLG activates FAS.
- IFNG/104369870 [IFNA] activates IFNAR1 group (IFNAR1, IFNAR2, IFNGR1, IFNGR2, 104381028 [IFNAR2]).
- IFNAR1 group activates JAK1/JAK2.
- JAK1/JAK2 activates STAT1/STAT3/STAT4.
- STAT1/STAT3/STAT4 induces expression of EIF2AK2 and RIPK1.
- RIPK1 indirectly inhibits SLC25A6 group.
- EIF2AK2 activates RIPK1.
- SQSTM1 activates RIPK1.
- HSP90AA1/HSP90AB1 activates RIPK1.
- Calcium cation activates PLA2G4A group (PLA2G4A, PLA2G4B, PLA2G4F, 104371352 [PLA2G4], 104378486 [PLA2G4], 104378487 [PLA2G4], 104378489 [PLA2G4], 104380999 [PLA2G4], 104383246 [PLA2G4], 104383247 [PLA2G4]) and CAPN11/104376259 [CAPN2].
- MAPK9/MAPK10/MAPK8 indirectly inhibits FTH1.
- PARP1 activates Calcium cation.
- CAPN11/104376259 [CAPN2] activates BID.
- TLR3 activates TICAM1.
- HSP90AA1/HSP90AB1 activates MLKL.
- MLKL activates PGAM5.
- PGAM5 activates DNM1L by dephosphorylation.
- H2AZ1 group (H2AZ1, MACROH2A1, MACROH2A2, 104370274 [H2A], 104371345 [H2A], 104382281 [H2A], 104383334 [H2A]) binds the complex of AIFM1 + PPIA.
- CHMP2B group (CHMP2B, CHMP3, CHMP4B, CHMP4C, CHMP6, VPS4B, CHMP1A, CHMP1B, CHMP5, CHMP7, 104379465 [VPS4]) binds MLKL.
- MLKL activates TRPM7.

## Genes
- GLUD1 (104381811): glutamate dehydrogenase 1, mitochondrial [K00261; EC 1.4.1.3]
- FTH1 (104382329): ferritin heavy chain [K00522; EC 1.16.3.1]
- PYGB (104372305): glycogen phosphorylase, brain form [K00688; EC 2.4.1.1]
- PYGL (104378991): glycogen phosphorylase, liver form [K00688; EC 2.4.1.1]
- CAPN11 (104378125): LOW QUALITY PROTEIN: calpain-1 catalytic subunit-like [K01367; EC 3.4.22.52]
- GLUL (104383387): glutamine synthetase [K01915; EC 6.3.1.2]
- 104383655: glutamine synthetase [K01915; EC 6.3.1.2]
- BCL2 (104384091): apoptosis regulator Bcl-2 [K02161]
- FADD (104370986): FAS-associated death domain protein [K02373]
- RIPK1 (104373721): receptor-interacting serine/threonine-protein kinase 1 [K02861; EC 2.7.11.1]
- TNFRSF1A (104369634): tumor necrosis factor receptor superfamily member 1A [K03158]
- TRADD (104376178): tumor necrosis factor receptor type 1-associated DEATH domain protein [K03171]
- TRAF2 (104383777): TNF receptor-associated factor 2 [K03173; EC 2.3.2.27]
- PPIA (104370759): peptidyl-prolyl cis-trans isomerase A [K03767; EC 5.2.1.8]
- 104376259: LOW QUALITY PROTEIN: calpain-2 catalytic subunit-like [K03853; EC 3.4.22.53]
- HSP90AA1 (104375620): heat shock protein HSP 90-alpha [K04079]
- HSP90AB1 (104379730): heat shock protein HSP 90-beta isoform X1 [K04079]
- FASLG (104381056): tumor necrosis factor ligand superfamily member 6 [K04389]
- FAS (104377892): tumor necrosis factor receptor superfamily member 6 [K04390]
- CASP8 (104375427): caspase-8 [K04398; EC 3.4.22.61]
- MAPK9 (104377774): LOW QUALITY PROTEIN: mitogen-activated protein kinase 9 [K04440; EC 2.7.11.24]
- MAPK10 (104379231): mitogen-activated protein kinase 10-like [K04440; EC 2.7.11.24]
- MAPK8 (104379494): mitogen-activated protein kinase 8 isoform X1 [K04440; EC 2.7.11.24]
- JAK2 (104380955): tyrosine-protein kinase JAK2 [K04447; EC 2.7.10.2]
- CAMK2A (104379757): calcium/calmodulin-dependent protein kinase type II subunit alpha [K04515; EC 2.7.11.17]
- CAMK2G (104381196): calcium/calmodulin-dependent protein kinase type II subunit gamma-like [K04515; EC 2.7.11.17]
- IL1B (104374678): interleukin 1 beta [K04519]
- IFNG (104380718): interferon gamma [K04687]
- STAT3 (104372776): signal transducer and activator of transcription 3 [K04692]
- TNFSF10 (104370091): tumor necrosis factor ligand superfamily member 10-like [K04721]
- 104371771: tumor necrosis factor receptor superfamily member 10A/B [K04722]
- CFLAR (104372721): CASP8 and FADD-like apoptosis regulator [K04724]
- XIAP (104371198): E3 ubiquitin-protein ligase XIAP [K04725; EC 2.3.2.27]
- BID (104373780): BH3 interacting domain death agonist [K04726]
- AIFM1 (104382534): apoptosis-inducing factor 1 [K04727; EC 1.-.-.-]
- TRPM7 (104372489): transient receptor potential cation channel subfamily M member 7 [K04982; EC 2.7.11.1]
- IFNAR1 (104369629): interferon receptor 1 [K05130]
- IFNAR2 (104371331): interferon receptor 2 [K05131]
- 104381028: interferon receptor 2 [K05131]
- IFNGR1 (104375898): interferon gamma receptor 1 [K05132]
- IFNGR2 (104379546): interferon gamma receptor 2 [K05133]
- TLR3 (104379164): toll-like receptor 3 [K05401]
- 104369870: interferon alpha [K05414]
- TICAM1 (104370730): toll-like receptor adapter molecule 1 [K05842]
- VDAC1 (104370592): voltage-dependent anion-selective channel protein 1 [K05862]
- SLC25A6 (104372566): ADP/ATP translocase 3 [K05863]
- SLC25A31 (104373835): LOW QUALITY PROTEIN: ADP/ATP translocase 4 [K05863]
- SLC25A5 (104374558): ADP/ATP translocase 2 [K05863]
- SLC25A4 (104376569): ADP/ATP translocase 1-like [K05863]
- PPID (104371388): peptidyl-prolyl cis-trans isomerase D [K05864; EC 5.2.1.8]
- CYLD (104372473): ubiquitin carboxyl-terminal hydrolase CYLD isoform X1 [K08601; EC 3.4.19.12]
- MLKL (104382275): mixed lineage kinase domain-like protein [K08849; EC 2.7.11.1]
- TRAF5 (104376434): TNF receptor-associated factor 5 [K09849]
- TLR4 (104373107): toll-like receptor 4 [K10160]
- HMGB1 (104380649): high mobility group protein B1 [K10802]
- JAK1 (104374521): tyrosine-protein kinase JAK1 [K11217; EC 2.7.10.2]
- STAT1 (104381035): signal transducer and activator of transcription 1-alpha/beta [K11220]
- STAT4 (104381472): signal transducer and activator of transcription 4 isoform X1 [K11222]
- 104370274: histone H2A-beta, sperm-like [K11251]
- H2AZ1 (104371009): histone H2A.Z [K11251]
- 104371345: histone H2A-beta, sperm-like [K11251]
- MACROH2A1 (104378872): core histone macro-H2A.1 isoform X1 [K11251]
- MACROH2A2 (104382113): core histone macro-H2A.2 [K11251]
- 104382281: histone H2A-like [K11251]
- 104383334: histone H2A-IV [K11251]
- TNFAIP3 (104371558): LOW QUALITY PROTEIN: tumor necrosis factor alpha-induced protein 3 [K11859; EC 3.4.19.12]
- CHMP2B (104384303): charged multivesicular body protein 2b [K12192]
- CHMP3 (104370637): charged multivesicular body protein 3 [K12193]
- CHMP4B (104373242): charged multivesicular body protein 4b [K12194]
- CHMP6 (104371834): LOW QUALITY PROTEIN: charged multivesicular body protein 6 [K12195]
- VPS4B (104371252): vacuolar protein sorting-associated protein 4B-like [K12196]
- 104379465: vacuolar protein sorting-associated protein 4B-like [K12196]
- CHMP1A (104374679): charged multivesicular body protein 1a [K12197]
- CHMP1B (104376760): charged multivesicular body protein 1b [K12197]
- CHMP5 (104370939): charged multivesicular body protein 5 [K12198]
- SQSTM1 (104375436): sequestosome-1 isoform X1 [K14381]
- VDAC2 (104378408): voltage-dependent anion-selective channel protein 2 isoform X1 [K15040]
- VDAC3 (104374605): voltage-dependent anion-selective channel protein 3 isoform X1 [K15041]
- CHMP7 (104370641): LOW QUALITY PROTEIN: charged multivesicular body protein 7 [K15053]
- PGAM5 (104370984): serine/threonine-protein phosphatase PGAM5, mitochondrial [K15637; EC 3.1.3.16]
- BIRC2 (104370012): inhibitor of apoptosis protein [K16060]
- EIF2AK2 (104372782): interferon-induced, double-stranded RNA-activated protein kinase-like [K16195; EC 2.7.11.1]
- 104371352: cytosolic phospholipase A2 epsilon-like [K16342; EC 3.1.1.4]
- PLA2G4A (104374504): cytosolic phospholipase A2 [K16342; EC 3.1.1.4]
- PLA2G4B (104378462): cytosolic phospholipase A2 beta [K16342; EC 3.1.1.4]
- 104378486: cytosolic phospholipase A2 epsilon-like [K16342; EC 3.1.1.4]
- 104378487: cytosolic phospholipase A2 epsilon-like [K16342; EC 3.1.1.4]
- 104378489: cytosolic phospholipase A2 epsilon-like [K16342; EC 3.1.1.4]
- 104380999: cytosolic phospholipase A2 epsilon-like [K16342; EC 3.1.1.4]
- PLA2G4F (104383037): cytosolic phospholipase A2 zeta [K16342; EC 3.1.1.4]
- 104383246: cytosolic phospholipase A2 epsilon-like [K16342; EC 3.1.1.4]
- 104383247: cytosolic phospholipase A2 epsilon-like [K16342; EC 3.1.1.4]
- DNM1L (104373019): dynamin-1-like protein [K17065; EC 3.6.5.5]
- SPATA2 (104374546): spermatogenesis-associated protein 2 [K17595]
- CYBB (104379942): cytochrome b-245 heavy chain [K21421; EC 1.-.-.-]
- PARP1 (104371514): poly [ADP-ribose] polymerase 1 [K24070; EC 2.4.2.30]
- CHMP4C (104374730): charged multivesicular body protein 4c [K24782]
